FAD biosynthesis in Egibacter rhizosphaerae

Class: Cofactor biosynthesis. Proteins placed by automatic annotation (unreviewed entries).

Sub-pathway: FAD from FMN
Step 1 of 1: FAD synthase (EC 2.7.7.2); riboflavin kinase (EC 2.7.1.26). Genes: ER308_04890 (A0A411YCK2)
  FMN + ATP + H(+) = FAD + diphosphate [RHEA:17237]
  riboflavin + ATP = FMN + ADP + H(+) [RHEA:14357]
